# Pentose and glucuronate interconversions - Plasmodium berghei
KEGG pathway pbe00040
Organism: Plasmodium berghei (Eukaryotes > Protists > Alveolates > Apicomplexans)
The steps and any description are KEGG's general ones. This genome's genes are matched to them by orthology.
Class: Metabolism > Carbohydrate metabolism

Reactions:
D-Glucose 1-phosphate => UDP-glucose. UTP + D-Glucose 1-phosphate <=> Diphosphate + UDP-glucose (R00289, EC 2.7.7.64). Catalysed by UDP-sugar pyrophosphorylase: PBANKA_1232300 (55151174).
D-Glucuronate 1-phosphate <=> UDP-glucuronate. UTP + D-Glucuronate 1-phosphate <=> Diphosphate + UDP-glucuronate (R01381, EC 2.7.7.64). Catalysed by UDP-sugar pyrophosphorylase: PBANKA_1232300.
D-Ribulose 5-phosphate <=> D-Xylulose 5-phosphate (R01529, EC 5.1.3.1). Catalysed by ribulose-phosphate 3-epimerase: PBANKA_1435100 (55152390).
